Phosphatidylethanolamine biosynthesis in Sarcoptes scabiei

Class: Phospholipid metabolism. Proteins placed by automatic annotation (unreviewed entries).

Sub-pathway: phosphatidylethanolamine from CDP-diacylglycerol
Step 2 of 2: phosphatidylserine decarboxylase (EC 4.1.1.65). Genes: SSS_3934 (A0A834RJU2)
  a 1,2-diacyl-sn-glycero-3-phospho-L-serine + H(+) = a 1,2-diacyl-sn-glycero-3-phosphoethanolamine + CO2 [RHEA:20828]
